Selenocysteinyl-tRNA(Sec) biosynthesis in Rhodopirellula maiorica SM1

Class: Aminoacyl-tRNA biosynthesis. Proteins placed by automatic annotation (unreviewed entries).

Sub-pathway: L-seryl-tRNA(Sec) from L-serine and tRNA(Sec)
Step 1 of 1: serine--tRNA ligase (EC 6.1.1.11). Genes: serS (RMSM_06441, M5RC31)
  tRNA(Ser) + L-serine + ATP = L-seryl-tRNA(Ser) + AMP + diphosphate + H(+) [RHEA:12292]
  tRNA(Sec) + L-serine + ATP = L-seryl-tRNA(Sec) + AMP + diphosphate + H(+) [RHEA:42580]
